Clusters of the STRING functional association network
Organism: Blastomyces parvus
Each line gives the genes, then the name.

GX51_08299 (AAA domain-containing protein); GX51_07660 (Antiviral helicase SKI2); GX51_07171 (Usp domain-containing protein); GX51_06488 (Uncharacterized protein); GX51_06121 (INCENP_ARK-bind domain-containing protein); GX51_05130 (Usp domain-containing protein); GX51_05093 (Uncharacterized protein); GX51_04150 (Superkiller protein 3); GX51_04247 (Uncharacterized protein); GX51_03944 (Uncharacterized protein); GX51_03833 (Ribosomal protein L32); GX51_03759 (Uncharacterized protein); GX51_02268 (E3 ubiquitin protein ligase); GX51_01916 (Uncharacterized protein) -> Mixed, incl. Ski complex, and UspA
GX51_07660 (Antiviral helicase SKI2); GX51_07171 (Usp domain-containing protein); GX51_05093 (Uncharacterized protein); GX51_04150 (Superkiller protein 3); GX51_03833 (Ribosomal protein L32) -> Ski complex, and UspA
GX51_08299 (AAA domain-containing protein); GX51_06488 (Uncharacterized protein); GX51_06121 (INCENP_ARK-bind domain-containing protein); GX51_05130 (Usp domain-containing protein); GX51_03759 (Uncharacterized protein); GX51_01916 (Uncharacterized protein) -> Mixed, incl. UspA, and Centromeric DNA binding
GX51_08143 (Uncharacterized protein); GX51_07598 (Uncharacterized protein); GX51_04823 (Uncharacterized protein); GX51_02644 (Uncharacterized protein); GX51_00271 (Serine-threonine kinase receptor-associated protein) -> SMN complex, and Quinoprotein amine dehydrogenase, beta chain-like
GX51_06695 (Uncharacterized protein); GX51_04323 (Uncharacterized protein); GX51_04068 (E3 ubiquitin-protein ligase CCNP1IP1); GX51_02340 (Uncharacterized protein); GX51_00230 (zf-C3H1 domain-containing protein) -> Regulation of heterochromatin assembly by small RNA, and Response to virus
GX51_08193 (Autophagy-related protein); GX51_07449 (BTB domain-containing protein); GX51_07131 (Uncharacterized protein); GX51_03375 (Ubiquilin); GX51_01699 (Uncharacterized protein) -> Autophagosome, and Heat shock chaperonin-binding
GX51_07890 (Uncharacterized protein); GX51_07642 (Ubiquitin carboxyl-terminal hydrolase 4/11/15); GX51_07618 (Uncharacterized protein); CLU1 (Clustered mitochondria protein homolog); GX51_03683 (Ubiquitin carboxyl-terminal hydrolase); GX51_00801 (Uncharacterized protein) -> Mixed, incl. Regulation of ER to Golgi vesicle-mediated transport, and Tetratricopeptide repeat
GX51_07565 (Uncharacterized protein); GX51_06409 (Far upstream element-binding protein); GX51_06298 (Argonaute); GX51_06024 (Uncharacterized protein); GX51_05892 (Endoribonuclease Dicer); GX51_05756 (RNase III domain-containing protein); GX51_05501 (Uncharacterized protein); GX51_03230 (Helicase required for RNAi-mediated heterochromatin assembly 1); GX51_04653 (Uncharacterized protein); GX51_04555 (Uncharacterized protein); GX51_03314 (Elongator complex protein 6); GX51_03315 (RNA-dependent RNA polymerase 1); GX51_02291 (RNA-dependent RNA polymerase); GX51_01835 (RNA-dependent RNA polymerase); GX51_01578 (KH domain-containing protein); GX51_01173 (A to I editase domain-containing protein); GX51_00043 (Uncharacterized protein) -> Small interfering RNA (siRNA) biogenesis, and Gene silencing by RNA
GX51_07565 (Uncharacterized protein); GX51_06298 (Argonaute); GX51_06024 (Uncharacterized protein); GX51_05892 (Endoribonuclease Dicer); GX51_05756 (RNase III domain-containing protein); GX51_05501 (Uncharacterized protein); GX51_03230 (Helicase required for RNAi-mediated heterochromatin assembly 1); GX51_04555 (Uncharacterized protein); GX51_02291 (RNA-dependent RNA polymerase); GX51_01835 (RNA-dependent RNA polymerase); GX51_01173 (A to I editase domain-containing protein); GX51_00043 (Uncharacterized protein) -> Small interfering RNA (siRNA) biogenesis, and Small regulatory ncRNA processing
GX51_06298 (Argonaute); GX51_06024 (Uncharacterized protein); GX51_05892 (Endoribonuclease Dicer); GX51_05756 (RNase III domain-containing protein); GX51_04555 (Uncharacterized protein); GX51_00043 (Uncharacterized protein) -> RNAi effector complex
GX51_07095 (Replication factor C subunit 4); GX51_08322 (Replication factor C subunit 2/4); GX51_07826 (DNA polymerase alpha subunit B); GX51_07666 (DNA polymerase epsilon subunit 2); GX51_07575 (DNA polymerase kappa subunit); GX51_07453 (N-acetyltransferase); GX51_06978 (Chromosome transmission fidelity protein 4); GX51_06714 (Chromosome transmission fidelity protein 8); GX51_06419 (UmuC domain-containing protein); GX51_06147 (DNA ligase); GX51_04612 (DNA polymerase); GX51_05648 (Checkpoint protein); GX51_05232 (DNA primase); GX51_05037 (DNA replication ATP-dependent helicase Dna2); GX51_05000 (Cell cycle checkpoint protein); GX51_05001 (Cell cycle checkpoint protein); GX51_04624 (DNA polymerase delta subunit 3); GX51_04803 (DNA repair protein rad9); GX51_04798 (DNA polymerase); GX51_04566 (CBFD_NFYB_HMF domain-containing protein); GX51_04361 (DNA polymerase epsilon catalytic subunit); GX51_02745 (Replication factor C subunit 1); GX51_04257 (Vezatin domain-containing protein); GX51_04258 (Proliferating cell nuclear antigen); GX51_04020 (Replication factor C subunit 3/5); GX51_04013 (AAA domain-containing protein); GX51_03245 (DNA polymerase eta subunit); GX51_03092 (DNA repair protein REV1); GX51_02936 (DNA polymerase delta subunit 2); GX51_02985 (Replication factor C subunit 2/4); GX51_02768 (Chromosome transmission fidelity protein 18); GX51_02743 (Replication factor C subunit 5); GX51_02028 (Uncharacterized protein); GX51_02102 (DNA primase large subunit); GX51_02031 (Mitotic spindle assembly checkpoint protein MAD2B); GX51_01986 (Holliday junction resolvase YEN1); GX51_01460 (Uncharacterized protein); GX51_01045 (DNA ligase); GX51_00593 (DNA polymerase) -> Lagging Strand Synthesis, and Translesion synthesis
GX51_07095 (Replication factor C subunit 4); GX51_08322 (Replication factor C subunit 2/4); GX51_07826 (DNA polymerase alpha subunit B); GX51_07666 (DNA polymerase epsilon subunit 2); GX51_07453 (N-acetyltransferase); GX51_06978 (Chromosome transmission fidelity protein 4); GX51_06714 (Chromosome transmission fidelity protein 8); GX51_06147 (DNA ligase); GX51_04612 (DNA polymerase); GX51_05648 (Checkpoint protein); GX51_05232 (DNA primase); GX51_05037 (DNA replication ATP-dependent helicase Dna2); GX51_05000 (Cell cycle checkpoint protein); GX51_05001 (Cell cycle checkpoint protein); GX51_04624 (DNA polymerase delta subunit 3); GX51_04803 (DNA repair protein rad9); GX51_04798 (DNA polymerase); GX51_04566 (CBFD_NFYB_HMF domain-containing protein); GX51_04361 (DNA polymerase epsilon catalytic subunit); GX51_02745 (Replication factor C subunit 1); GX51_04257 (Vezatin domain-containing protein); GX51_04258 (Proliferating cell nuclear antigen); GX51_04020 (Replication factor C subunit 3/5); GX51_04013 (AAA domain-containing protein); GX51_03245 (DNA polymerase eta subunit); GX51_02936 (DNA polymerase delta subunit 2); GX51_02985 (Replication factor C subunit 2/4); GX51_02768 (Chromosome transmission fidelity protein 18); GX51_02743 (Replication factor C subunit 5); GX51_02028 (Uncharacterized protein); GX51_02102 (DNA primase large subunit); GX51_01986 (Holliday junction resolvase YEN1); GX51_01460 (Uncharacterized protein); GX51_01045 (DNA ligase) -> Lagging Strand Synthesis, and Checkpoint clamp complex
GX51_07095 (Replication factor C subunit 4); GX51_07826 (DNA polymerase alpha subunit B); GX51_07666 (DNA polymerase epsilon subunit 2); GX51_07453 (N-acetyltransferase); GX51_06978 (Chromosome transmission fidelity protein 4); GX51_06147 (DNA ligase); GX51_04612 (DNA polymerase); GX51_05232 (DNA primase); GX51_05037 (DNA replication ATP-dependent helicase Dna2); GX51_04624 (DNA polymerase delta subunit 3); GX51_04798 (DNA polymerase); GX51_04566 (CBFD_NFYB_HMF domain-containing protein); GX51_04361 (DNA polymerase epsilon catalytic subunit); GX51_02745 (Replication factor C subunit 1); GX51_04257 (Vezatin domain-containing protein); GX51_04258 (Proliferating cell nuclear antigen); GX51_04013 (AAA domain-containing protein); GX51_03245 (DNA polymerase eta subunit); GX51_02936 (DNA polymerase delta subunit 2); GX51_02102 (DNA primase large subunit); GX51_01986 (Holliday junction resolvase YEN1); GX51_01045 (DNA ligase) -> DNA polymerase complex, and Lagging strand elongation
GX51_07826 (DNA polymerase alpha subunit B); GX51_07666 (DNA polymerase epsilon subunit 2); GX51_06978 (Chromosome transmission fidelity protein 4); GX51_04612 (DNA polymerase); GX51_05232 (DNA primase); GX51_05037 (DNA replication ATP-dependent helicase Dna2); GX51_04624 (DNA polymerase delta subunit 3); GX51_04798 (DNA polymerase); GX51_04566 (CBFD_NFYB_HMF domain-containing protein); GX51_04361 (DNA polymerase epsilon catalytic subunit); GX51_02936 (DNA polymerase delta subunit 2); GX51_02102 (DNA primase large subunit) -> DNA polymerase complex
GX51_07826 (DNA polymerase alpha subunit B); GX51_07666 (DNA polymerase epsilon subunit 2); GX51_05232 (DNA primase); GX51_04798 (DNA polymerase); GX51_04566 (CBFD_NFYB_HMF domain-containing protein); GX51_04361 (DNA polymerase epsilon catalytic subunit); GX51_02102 (DNA primase large subunit) -> DNA replication initiation
GX51_07095 (Replication factor C subunit 4); GX51_07453 (N-acetyltransferase); GX51_02745 (Replication factor C subunit 1); GX51_04257 (Vezatin domain-containing protein); GX51_04258 (Proliferating cell nuclear antigen); GX51_04013 (AAA domain-containing protein); GX51_03245 (DNA polymerase eta subunit) -> Leading strand elongation, and Cohesin loading
GX51_08322 (Replication factor C subunit 2/4); GX51_06714 (Chromosome transmission fidelity protein 8); GX51_05648 (Checkpoint protein); GX51_05000 (Cell cycle checkpoint protein); GX51_05001 (Cell cycle checkpoint protein); GX51_04803 (DNA repair protein rad9); GX51_04020 (Replication factor C subunit 3/5); GX51_02985 (Replication factor C subunit 2/4); GX51_02768 (Chromosome transmission fidelity protein 18); GX51_02743 (Replication factor C subunit 5); GX51_02028 (Uncharacterized protein); GX51_01460 (Uncharacterized protein) -> Ctf18 RFC-like complex, and Checkpoint clamp complex
GX51_05648 (Checkpoint protein); GX51_04803 (DNA repair protein rad9); GX51_04020 (Replication factor C subunit 3/5); GX51_02985 (Replication factor C subunit 2/4); GX51_02743 (Replication factor C subunit 5); GX51_01460 (Uncharacterized protein) -> Replication factor C, C-terminal, and Checkpoint clamp complex
GX51_07575 (DNA polymerase kappa subunit); GX51_06419 (UmuC domain-containing protein); GX51_03092 (DNA repair protein REV1); GX51_02031 (Mitotic spindle assembly checkpoint protein MAD2B); GX51_00593 (DNA polymerase) -> Translesion synthesis
GX51_07482 (RECA_2 domain-containing protein); GX51_08337 (Uncharacterized protein); GX51_08335 (Uncharacterized protein); GX51_08140 (DNA excision repair protein ERCC-6); GX51_08044 (DNA excision repair protein ERCC-5); GX51_07881 (zf-GRF domain-containing protein); GX51_07728 (Uncharacterized protein); GX51_06909 (ATP-dependent DNA helicase MPH1); GX51_06554 (DNA repair protein); GX51_06510 (Crossover junction endonuclease MUS81); GX51_04968 (Replication factor A2); GX51_04581 (DNA repair protein RAD51 homolog); GX51_05838 (Uncharacterized protein); GX51_05732 (3'-5' exonuclease domain-containing protein); GX51_05216 (Asparagine-tRNA ligase); GX51_05002 (DNA repair protein RAD50); GX51_04834 (DNA excision repair protein ERCC-1); GX51_04482 (DNA excision repair protein ERCC-4); GX51_04149 (RecQ-mediated genome instability protein 1); GX51_03811 (Replication protein A subunit); SLX1 (Structure-specific endonuclease subunit SLX1); GX51_03176 (DNA topoisomerase); GX51_03071 (Bloom syndrome protein); GX51_02442 (Meiotic recombinase Dmc1); FEN1 (Flap endonuclease 1); GX51_01606 (DNA repair and recombination protein RAD52); GX51_01577 (ATP-dependent DNA helicase); GX51_01432 (RECA_2 domain-containing protein); GX51_00395 (Double-strand break repair protein) -> HDR through Homologous Recombination (HRR), and Nucleotide-excision repair, DNA incision
GX51_07482 (RECA_2 domain-containing protein); GX51_08335 (Uncharacterized protein); GX51_07728 (Uncharacterized protein); GX51_06909 (ATP-dependent DNA helicase MPH1); GX51_06510 (Crossover junction endonuclease MUS81); GX51_04968 (Replication factor A2); GX51_04581 (DNA repair protein RAD51 homolog); GX51_05838 (Uncharacterized protein); GX51_05732 (3'-5' exonuclease domain-containing protein); GX51_05002 (DNA repair protein RAD50); GX51_04149 (RecQ-mediated genome instability protein 1); GX51_03811 (Replication protein A subunit); GX51_03176 (DNA topoisomerase); GX51_03071 (Bloom syndrome protein); GX51_02442 (Meiotic recombinase Dmc1); FEN1 (Flap endonuclease 1); GX51_01606 (DNA repair and recombination protein RAD52); GX51_01577 (ATP-dependent DNA helicase); GX51_01432 (RECA_2 domain-containing protein); GX51_00395 (Double-strand break repair protein) -> Homologous DNA Pairing and Strand Exchange, and Mre11 complex
GX51_08335 (Uncharacterized protein); GX51_06909 (ATP-dependent DNA helicase MPH1); GX51_06510 (Crossover junction endonuclease MUS81); GX51_04968 (Replication factor A2); GX51_04581 (DNA repair protein RAD51 homolog); GX51_05732 (3'-5' exonuclease domain-containing protein); GX51_05002 (DNA repair protein RAD50); GX51_04149 (RecQ-mediated genome instability protein 1); GX51_03811 (Replication protein A subunit); GX51_03176 (DNA topoisomerase); FEN1 (Flap endonuclease 1); GX51_01606 (DNA repair and recombination protein RAD52); GX51_01577 (ATP-dependent DNA helicase); GX51_00395 (Double-strand break repair protein) -> HDR through Single Strand Annealing (SSA), and Mre11 complex
GX51_04968 (Replication factor A2); GX51_04581 (DNA repair protein RAD51 homolog); GX51_05732 (3'-5' exonuclease domain-containing protein); GX51_05002 (DNA repair protein RAD50); GX51_03811 (Replication protein A subunit); FEN1 (Flap endonuclease 1); GX51_01606 (DNA repair and recombination protein RAD52); GX51_00395 (Double-strand break repair protein) -> Mixed, incl. Mre11 complex, and DNA replication factor A complex
GX51_07581 (Uncharacterized protein); GX51_08125 (Uncharacterized protein); GX51_08025 (BTB domain-containing protein); GX51_07991 (Betaine-aldehyde dehydrogenase); GX51_07987 (GMC_OxRdtase_N domain-containing protein); GX51_07783 (Zn(2)-C6 fungal-type domain-containing protein); GX51_07704 (Uncharacterized protein); GX51_07596 (Chitin synthase); GX51_07594 (Uncharacterized protein); GX51_07604 (Uncharacterized protein); GX51_07520 (Choline dehydrogenase); GX51_07162 (Uncharacterized protein); GX51_06581 (GMC_OxRdtase_N domain-containing protein); GX51_06549 (Uncharacterized protein); GX51_06545 (Uncharacterized protein); GX51_06546 (Uncharacterized protein); GX51_06073 (Uncharacterized protein); GX51_05844 (Uncharacterized protein); GX51_05552 (AMP-binding domain-containing protein); GX51_05268 (Chitin synthase); GX51_05160 (Uncharacterized protein); GX51_05132 (Uncharacterized protein); GX51_05115 (Uncharacterized protein); GX51_04949 (PNP_UDP_1 domain-containing protein); GX51_04901 (Uncharacterized protein); GX51_04864 (GMC_OxRdtase_N domain-containing protein); GX51_04703 (Zn(2)-C6 fungal-type domain-containing protein); GX51_03083 (Uncharacterized protein); GX51_04551 (ANK_REP_REGION domain-containing protein); GX51_04337 (Chitin synthase); GX51_02665 (Uncharacterized protein); GX51_04280 (BTB domain-containing protein); GX51_04336 (Uncharacterized protein); GX51_03814 (Uncharacterized protein); GX51_02328 (Chitin synthase); GX51_03931 (Uncharacterized protein); GX51_03703 (GMC_OxRdtase_N domain-containing protein); GX51_03598 (Uncharacterized protein); GX51_03627 (Uncharacterized protein); GX51_03157 (Uncharacterized protein); GX51_02676 (Uncharacterized protein); GX51_02582 (Uncharacterized protein); GX51_02497 (NAD(P)-bd_dom domain-containing protein); GX51_02431 (Chitin synthase 2); GX51_02167 (GMC_OxRdtase_N domain-containing protein); GX51_02327 (Chitin synthase); GX51_02190 (Chitin synthase export chaperone); GX51_02201 (Uncharacterized protein); GX51_02026 (Uncharacterized protein); GX51_01729 (Uncharacterized protein); GX51_00081 (Uncharacterized protein); GX51_01458 (Uncharacterized protein); GX51_01052 (Uncharacterized protein); GX51_00747 (Uncharacterized protein); GX51_00314 (Chitin synthase D) -> Mixed, incl. Choline catabolism, and Hyaluronan biosynthesis and export
GX51_06909 (ATP-dependent DNA helicase MPH1); GX51_06510 (Crossover junction endonuclease MUS81); GX51_04149 (RecQ-mediated genome instability protein 1); GX51_03176 (DNA topoisomerase); GX51_01577 (ATP-dependent DNA helicase) -> RecQ family helicase-topoisomerase III complex, and RecQ zinc-binding
GX51_08125 (Uncharacterized protein); GX51_08025 (BTB domain-containing protein); GX51_07704 (Uncharacterized protein); GX51_07596 (Chitin synthase); GX51_07604 (Uncharacterized protein); GX51_07162 (Uncharacterized protein); GX51_06549 (Uncharacterized protein); GX51_06545 (Uncharacterized protein); GX51_06546 (Uncharacterized protein); GX51_06073 (Uncharacterized protein); GX51_05552 (AMP-binding domain-containing protein); GX51_05268 (Chitin synthase); GX51_05132 (Uncharacterized protein); GX51_05115 (Uncharacterized protein); GX51_04949 (PNP_UDP_1 domain-containing protein); GX51_04901 (Uncharacterized protein); GX51_04703 (Zn(2)-C6 fungal-type domain-containing protein); GX51_04337 (Chitin synthase); GX51_04280 (BTB domain-containing protein); GX51_04336 (Uncharacterized protein); GX51_02328 (Chitin synthase); GX51_03598 (Uncharacterized protein); GX51_03627 (Uncharacterized protein); GX51_02431 (Chitin synthase 2); GX51_02327 (Chitin synthase); GX51_02190 (Chitin synthase export chaperone); GX51_02026 (Uncharacterized protein); GX51_01729 (Uncharacterized protein); GX51_00314 (Chitin synthase D) -> Mixed, incl. Hyaluronan biosynthesis and export, and alpha-L-arabinofuranosidase activity
GX51_08140 (DNA excision repair protein ERCC-6); GX51_08044 (DNA excision repair protein ERCC-5); GX51_06554 (DNA repair protein); GX51_04834 (DNA excision repair protein ERCC-1); GX51_04482 (DNA excision repair protein ERCC-4) -> Nucleotide-excision repair factor 1 complex, and XPG conserved site
GX51_08025 (BTB domain-containing protein); GX51_07604 (Uncharacterized protein); GX51_07162 (Uncharacterized protein); GX51_06549 (Uncharacterized protein); GX51_06545 (Uncharacterized protein); GX51_05552 (AMP-binding domain-containing protein); GX51_05115 (Uncharacterized protein); GX51_04280 (BTB domain-containing protein); GX51_03598 (Uncharacterized protein); GX51_03627 (Uncharacterized protein); GX51_02026 (Uncharacterized protein); GX51_01729 (Uncharacterized protein) -> Mixed, incl. Lipid import into cell, and BTB/POZ domain
GX51_07790 (DNA mismatch repair protein); GX51_07528 (DNA_MISMATCH_REPAIR_2 domain-containing protein); GX51_05901 (DNA mismatch repair protein MLH1); GX51_05229 (Exonuclease 1); GX51_04810 (DNA mismatch repair protein MLH3); GX51_04393 (DNA mismatch repair protein msh-2); GX51_03562 (Uncharacterized protein); GX51_03216 (Zn(2)-C6 fungal-type domain-containing protein); GX51_02355 (DNA mismatch repair protein PMS2); GX51_00090 (DNA mismatch repair protein) -> Mismatched DNA binding
GX51_05901 (DNA mismatch repair protein MLH1); GX51_05229 (Exonuclease 1); GX51_04393 (DNA mismatch repair protein msh-2); GX51_02355 (DNA mismatch repair protein PMS2); GX51_00090 (DNA mismatch repair protein) -> Meiotic mismatch repair, and DNA double-strand break processing
GX51_07162 (Uncharacterized protein); GX51_06545 (Uncharacterized protein); GX51_05115 (Uncharacterized protein); GX51_04280 (BTB domain-containing protein); GX51_03627 (Uncharacterized protein); GX51_01729 (Uncharacterized protein) -> Mixed, incl. Lipid import into cell, and BTB/POZ domain
MCM7 (DNA replication licensing factor MCM7); GX51_07593 (Chromosome segregation in meiosis protein); GX51_07179 (CMGC/RCK/MAK protein kinase); GX51_07279 (DNA replication complex GINS protein psf1); GX51_06927 (HAL protein kinase); GX51_06830 (Origin recognition complex subunit 2); GX51_06396 (DNA helicase); GX51_06365 (GINS complex subunit 2); GX51_06375 (Origin recognition complex subunit 4); GX51_06322 (GINS complex subunit 3); GX51_06321 (Uncharacterized protein); GX51_06001 (Origin recognition complex subunit 1); GX51_05742 (Cell division control protein); GX51_05786 (CDC7 protein kinase); GX51_05483 (DNA helicase); GX51_05088 (DNA replication complex GINS protein SLD5); GX51_04941 (DNA helicase); GX51_04687 (Replication fork protection complex subunit Tof1/Swi1); GX51_04447 (Cell division control protein 45); GX51_04050 (Uncharacterized protein); GX51_02899 (DNA helicase); GX51_02592 (Origin recognition complex subunit 5); GX51_02464 (F-box/TPR repeat protein Pof3); GX51_00903 (Regulatory subunit for Cdc7p protein kinase); GX51_00530 (DNA helicase); GX51_00356 (Origin recognition complex subunit 3); GX51_00216 (Minichromosome maintenance protein 10) -> DNA replication preinitiation complex, and DNA replication checkpoint signaling
MCM7 (DNA replication licensing factor MCM7); GX51_06830 (Origin recognition complex subunit 2); GX51_06396 (DNA helicase); GX51_06375 (Origin recognition complex subunit 4); GX51_06001 (Origin recognition complex subunit 1); GX51_05742 (Cell division control protein); GX51_05786 (CDC7 protein kinase); GX51_05483 (DNA helicase); GX51_04941 (DNA helicase); GX51_04447 (Cell division control protein 45); GX51_04050 (Uncharacterized protein); GX51_02899 (DNA helicase); GX51_02592 (Origin recognition complex subunit 5); GX51_00903 (Regulatory subunit for Cdc7p protein kinase); GX51_00530 (DNA helicase); GX51_00356 (Origin recognition complex subunit 3); GX51_00216 (Minichromosome maintenance protein 10) -> Pre-replicative complex, and Mitotic DNA replication preinitiation complex assembly
MCM7 (DNA replication licensing factor MCM7); GX51_06396 (DNA helicase); GX51_05483 (DNA helicase); GX51_04941 (DNA helicase); GX51_04447 (Cell division control protein 45); GX51_02899 (DNA helicase); GX51_00530 (DNA helicase) -> MCM domain
GX51_06830 (Origin recognition complex subunit 2); GX51_06375 (Origin recognition complex subunit 4); GX51_06001 (Origin recognition complex subunit 1); GX51_05742 (Cell division control protein); GX51_02592 (Origin recognition complex subunit 5); GX51_00356 (Origin recognition complex subunit 3) -> CDC6 association with the ORC:origin complex
GX51_07593 (Chromosome segregation in meiosis protein); GX51_07279 (DNA replication complex GINS protein psf1); GX51_06365 (GINS complex subunit 2); GX51_06322 (GINS complex subunit 3); GX51_05088 (DNA replication complex GINS protein SLD5); GX51_04687 (Replication fork protection complex subunit Tof1/Swi1) -> GINS complex protein, and Negative regulation of DNA replication
GX51_07590 (Serine/threonine-protein kinase ATR); GX51_07549 (Uncharacterized protein); GX51_07550 (F-box protein 21); GX51_06941 (MRC1 domain-containing protein); GX51_06965 (Serine/threonine protein kinase); GX51_06286 (Uncharacterized protein); GX51_03868 (Histone H4); GX51_05341 (CAMK protein kinase); GX51_04776 (Uncharacterized protein); GX51_04558 (SLD3 domain-containing protein); GX51_03984 (DNA replication regulator DPB11); GX51_03972 (Uncharacterized protein); GX51_03973 (Membrane protein); GX51_03411 (Serine/threonine-protein kinase Tel1); GX51_03144 (FHA domain-containing protein); GX51_02697 (CAMK protein kinase); GX51_01103 (RFX-type winged-helix domain-containing protein); GX51_02421 (Serine/threonine protein kinase); GX51_02247 (Serine/threonine protein kinase); GX51_01851 (BRCT domain-containing protein); GX51_00257 (HAL protein kinase); GX51_00040 (BRCT domain-containing protein) -> G2/M DNA damage checkpoint, and BRCT domain
GX51_07590 (Serine/threonine-protein kinase ATR); GX51_06941 (MRC1 domain-containing protein); GX51_06965 (Serine/threonine protein kinase); GX51_05341 (CAMK protein kinase); GX51_03411 (Serine/threonine-protein kinase Tel1); GX51_02697 (CAMK protein kinase); GX51_01103 (RFX-type winged-helix domain-containing protein); GX51_02421 (Serine/threonine protein kinase); GX51_02247 (Serine/threonine protein kinase); GX51_01851 (BRCT domain-containing protein); GX51_00257 (HAL protein kinase); GX51_00040 (BRCT domain-containing protein) -> Mixed, incl. Chk1/Chk2(Cds1) mediated inactivation of Cyclin B:Cdk1 complex, and FATC domain
